Purine salvage in Oceanotoga DSM 15011

Genome GCF_025837015.1 (Thermotogota); 4 of 5 orthologous groups present.

- DeoD, Purine-nucleoside phosphorylase (COG0813; EC 2.4.2.1): OF820_RS07880 (WP_264149272.1, 239 aa)
  (1) a purine D-ribonucleoside + phosphate = a purine nucleobase + alpha-D-ribose 1-phosphate. (2) a purine 2'-deoxy-D-ribonucleoside + phosphate = a purine nucleobase + 2-deoxy-alpha-D-ribose 1-phosphate
- XapA, Purine nucleoside phosphorylase (COG0005; EC 2.4.2.1): OF820_RS01720 (WP_109605795.1, 277 aa), OF820_RS03440 (WP_109606423.1, 271 aa)
  (1) a purine D-ribonucleoside + phosphate = a purine nucleobase + alpha-D-ribose 1-phosphate. (2) a purine 2'-deoxy-D-ribonucleoside + phosphate = a purine nucleobase + 2-deoxy-alpha-D-ribose 1-phosphate
- Apt, Adenine/guanine phosphoribosyltransferases (COG0503; EC 2.4.2.7): OF820_RS07265 (WP_264149186.1, 170 aa), OF820_RS11920 (WP_109605093.1, 188 aa)
  AMP + diphosphate = 5-phospho-alpha-D-ribose 1-diphosphate + adenine
- HptA, Hypoxanthine-guanine phosphoribosyltransferase (COG0634; EC 2.4.2.8): OF820_RS01715 (WP_109605797.1, 170 aa)
  IMP + diphosphate = hypoxanthine + 5-phospho-alpha-D-ribose 1-diphosphate
Not found in this genome: Hpt1 (COG2236)
